MapMan bin: RNA processing > pre-mRNA splicing > U12-type-intron-specific minor spliceosome > U11 small nuclear ribonucleoprotein particle (snRNP)
Species: Avicennia marina
Database: MapMan bin assignment (PLAZA 5.0)
Identifier: 16.2.4.1
Parent bin: RNA processing > pre-mRNA splicing > U12-type-intron-specific minor spliceosome
Child terms with annotated genes: RNA processing > pre-mRNA splicing > U12-type-intron-specific minor spliceosome > U11 small nuclear ribonucleoprotein particle (snRNP) > protein factor (U11-35K) (1); RNA processing > pre-mRNA splicing > U12-type-intron-specific minor spliceosome > U11 small nuclear ribonucleoprotein particle (snRNP) > protein factor (U11-48K) (1); RNA processing > pre-mRNA splicing > U12-type-intron-specific minor spliceosome > U11 small nuclear ribonucleoprotein particle (snRNP) > protein factor (U11-59K) (1)

RNA processing > pre-mRNA splicing > U12-type-intron-specific minor spliceosome > U11 small nuclear ribonucleoprotein particle (snRNP) > protein factor (U11-35K) (1):
- MSTRG.27998

RNA processing > pre-mRNA splicing > U12-type-intron-specific minor spliceosome > U11 small nuclear ribonucleoprotein particle (snRNP) > protein factor (U11-48K) (1):
- MSTRG.9222

RNA processing > pre-mRNA splicing > U12-type-intron-specific minor spliceosome > U11 small nuclear ribonucleoprotein particle (snRNP) > protein factor (U11-59K) (1):
MSTRG.20869
